# ABC transporters - Natranaerofaba carboxydovora
KEGG pathway ncd02010
Organism: Natranaerofaba carboxydovora (Prokaryotes > Bacteria > Clostridia > Natranaerofaba)
Genes are placed on KEGG's reference pathway by orthology. The organism may not use every step.
Class: Environmental Information Processing > Membrane transport

## Interactions and regulation (reference wiring, genes placed by orthology)
Key: -> activation, -| inhibition, => induced expression, =| repressed expression, --- binding, -+- dissociation, ..> indirect effect, -/- lost interaction, ... state change.
Orthophosphate is linked to the complex of pstB3 + pstA1 + pstC + pstS (relation type not given)
Tungstate is linked to the complex of tupC_2 + tupB + tupA (relation type not given)
Fe3+ is linked to the complex of potA + cysW + futA1 (relation type not given)
Molybdate is linked to the complex of cysA + modB + modA (relation type not given)
Ciprofloxacin/Norfloxacin/Moxifloxacin is linked to the complex of ACONDI_00587 [fluoroquinolone transport system ATP-binding protein] + ACONDI_00588 [fluoroquinolone transport system permease protein] + ACONDI_00589 [fluoroquinolone transport system permease protein] (relation type not given)
Betaine/Choline/L-Proline is linked to the complex of gbuA + opuAB + gbuC group (gbuC, opuAC_1, opuAC_2, opuAC_3) (relation type not given)
Manganese is linked to the complex of fecE + mntB + mntA (relation type not given)
AI-2/D-Ribose/D-Xylose is linked to the complex of rbsA + rbsC + rbsB (relation type not given)
Cobalt ion is linked to the complex of cbiQ/ACONDI_01756 [cbiQ] + nikMN/cbiM/ACONDI_01757 [cbiM] + ecfA3_2 (relation type not given)
Nickel is linked to the complex of cbiQ/ACONDI_01756 [cbiQ] + nikMN/cbiM/ACONDI_01757 [cbiM] + ecfA3_2 (relation type not given)
Biotin is linked to bioY (relation type not given)
Biotin is linked to the complex of ecfT_1/ecfT_2 + ecfA1 + bioY + ecfA2 (relation type not given)

## Genes
tupA (ACONDI_03107): Tungstate-binding protein TupA [K05772]
tupB (ACONDI_03108): Tungstate uptake system permease protein TupB [K05773]
tupC_2 (ACONDI_03109): Tungstate uptake system ATP-binding protein TupC [K06857; EC 7.3.2.6]
modA (ACONDI_00704): Molybdate-binding periplasmic protein [K02020]
modB (ACONDI_00706): Molybdenum transport system permease protein ModB [K02018]
cysA (ACONDI_00705): Sulfate/thiosulfate import ATP-binding protein CysA [K02017; EC 7.3.2.5]
futA1 (ACONDI_02055): Iron uptake protein A1 [K02012]
cysW (ACONDI_02056): Sulfate transport system permease protein CysW [K02011]
potA (ACONDI_02057): Spermidine/putrescine import ATP-binding protein PotA [K02010; EC 7.2.2.7]
gbuC (ACONDI_00160): Glycine betaine/carnitine transport binding protein GbuC [K02002]
opuAC_1 (ACONDI_01956): Glycine betaine-binding protein OpuAC [K02002]
opuAC_2 (ACONDI_02151): Glycine betaine-binding protein OpuAC [K02002]
opuAC_3 (ACONDI_02225): Glycine betaine-binding protein OpuAC [K02002]
opuAB (ACONDI_01437): Glycine betaine transport system permease protein OpuAB [K02001]
gbuA (ACONDI_01438): Glycine betaine/carnitine transport ATP-binding protein GbuA [K02000; EC 7.6.2.9]
rbsB (ACONDI_02418): Ribose import binding protein RbsB [K10439]
rbsC (ACONDI_01925): Ribose import permease protein RbsC [K10440]
rbsA (ACONDI_01927): Ribose import ATP-binding protein RbsA [K10441; EC 7.5.2.7]
pstS (ACONDI_01839): Phosphate-binding protein PstS [K02040]
pstC (ACONDI_01840): Phosphate transport system permease protein PstC [K02037]
pstA1 (ACONDI_01841): Phosphate transport system permease protein PstA 1 [K02038]
pstB3 (ACONDI_01842): Phosphate import ATP-binding protein PstB 3 [K02036; EC 7.3.2.1]
mntA (ACONDI_01797): Manganese-binding lipoprotein MntA [K19975]
mntB (ACONDI_01798): Manganese transport system membrane protein MntB [K19976]
fecE (ACONDI_01846): Fe(3+) dicitrate transport ATP-binding protein FecE [K19973; EC 7.2.2.5]
nikMN (ACONDI_00212): Fused nickel transport protein NikMN [K02007]
cbiM (ACONDI_00695): Cobalt transport protein CbiM [K02007]
ACONDI_01757: Cobalt uptake substrate-specific transmembrane region [K02007]
cbiQ (ACONDI_00694): Cobalt transport protein CbiQ [K02008]
ACONDI_01756: Cobalt transport protein [K02008]
ecfA3_2 (ACONDI_01755): Energy-coupling factor transporter ATP-binding protein EcfA3 [K02006]
ACONDI_00213: hypothetical protein [K16915]
bioY (ACONDI_02189): Biotin transporter BioY [K03523]
ecfT_1 (ACONDI_01348): Energy-coupling factor transporter transmembrane protein EcfT [K16785]
ecfT_2 (ACONDI_03052): Energy-coupling factor transporter transmembrane protein EcfT [K16785]
ecfA1 (ACONDI_03050): Energy-coupling factor transporter ATP-binding protein EcfA1 [K16786; EC 7.-.-.-]
ecfA2 (ACONDI_03051): Energy-coupling factor transporter ATP-binding protein EcfA2 [K16787; EC 7.-.-.-]
ACONDI_00589: Fluoroquinolones export permease protein [K16905]
ACONDI_00588: Fluoroquinolones export permease protein [K16906]
ACONDI_00587: Fluoroquinolones export ATP-binding protein [K16907; EC 7.6.2.-]
ftsX_1 (ACONDI_02373): Cell division protein FtsX [K09811]
ftsX_2 (ACONDI_02540): Cell division protein FtsX [K09811]
ftsE_1 (ACONDI_02374): Cell division ATP-binding protein FtsE [K09812]
ftsE_2 (ACONDI_02541): Cell division ATP-binding protein FtsE [K09812]
ACONDI_00005: hypothetical protein [K16919]
ytrB (ACONDI_00006): ABC transporter ATP-binding protein YtrB [K16921]
ACONDI_01898: Putative multidrug export ATP-binding/permease protein [K18889]
